Fatty acid beta-oxidation in Strigamia maritima

Class: Lipid metabolism. Proteins placed by automatic annotation (unreviewed entries).

Member: carnitine O-palmitoyltransferase (EC 2.3.1.21). Genes: SMAR011529 (T1JCL5)
  (R)-carnitine + hexadecanoyl-CoA = O-hexadecanoyl-(R)-carnitine + CoA [RHEA:12661]
Member: enoyl-CoA hydratase (EC 4.2.1.17); 3-hydroxyacyl-CoA dehydrogenase (EC 1.1.1.35); long-chain-3-hydroxyacyl-CoA dehydrogenase (EC 1.1.1.211). Genes: SMAR006931 (T1J089)
  a (3S)-3-hydroxyacyl-CoA = a (2E)-enoyl-CoA + H2O [RHEA:16105]
  a (3S)-3-hydroxyacyl-CoA + NAD(+) = a 3-oxoacyl-CoA + NADH + H(+) [RHEA:22432]
  a 4-saturated-(3S)-3-hydroxyacyl-CoA = a (3E)-enoyl-CoA + H2O [RHEA:20724]
  (3S)-hydroxyhexadecanoyl-CoA + NAD(+) = 3-oxohexadecanoyl-CoA + NADH + H(+) [RHEA:31159]
  (3S)-hydroxydecanoyl-CoA + NAD(+) = 3-oxodecanoyl-CoA + NADH + H(+) [RHEA:31187]
  (3S)-hydroxyoctanoyl-CoA + NAD(+) = 3-oxooctanoyl-CoA + NADH + H(+) [RHEA:31195]
  (3S)-hydroxyhexadecanoyl-CoA = (2E)-hexadecenoyl-CoA + H2O [RHEA:31163]
  (3S)-3-hydroxydodecanoyl-CoA = (2E)-dodecenoyl-CoA + H2O [RHEA:31075]
  (3S)-hydroxyoctanoyl-CoA = (2E)-octenoyl-CoA + H2O [RHEA:31199]
  (3S)-hydroxytetradecanoyl-CoA + NAD(+) = 3-oxotetradecanoyl-CoA + NADH + H(+) [RHEA:31167]
  (3S)-3-hydroxydodecanoyl-CoA + NAD(+) = 3-oxododecanoyl-CoA + NADH + H(+) [RHEA:31179]
  1'-[1,2-di-(9Z,12Z-octadecadienoyl)-sn-glycero-3-phospho]-3'-[1-(9Z,12Z-octadecadienoyl)-sn-glycero-3-phospho]-glycerol + hexadecanoyl-CoA = 1'-[1,2-di-(9Z,12Z-octadecadienoyl)-sn-glycero-3-phospho]-3'-[1-(9Z,12Z-octadecadienoyl)-2-hexadecanoyl-sn-glycero-3-phospho]-glycerol + CoA [RHEA:43680]
  a long-chain (3S)-3-hydroxy fatty acyl-CoA + NAD(+) = a long-chain 3-oxo-fatty acyl-CoA + NADH + H(+) [RHEA:52656]
  1'-[1,2-di-(9Z,12Z-octadecadienoyl)-sn-glycero-3-phospho]-3'-[1-(9Z,12Z-octadecadienoyl)-sn-glycero-3-phospho]-glycerol + (9Z)-octadecenoyl-CoA = 1'-[1,2-di-(9Z,12Z-octadecadienoyl)-sn-glycero-3-phospho]-3'-[1-(9Z,12Z-octadecadienoyl)-2-(9Z-octadecenoyl)-sn-glycero-3-phospho]-glycerol + CoA [RHEA:43676]
  1'-[1,2-di-(9Z,12Z-octadecadienoyl)-sn-glycero-3-phospho]-3'-[1-(9Z,12Z-octadecadienoyl)-sn-glycero-3-phospho]-glycerol + (9Z,12Z)-octadecadienoyl-CoA = 1',3'-bis-[1,2-di-(9Z,12Z-octadecadienoyl)-sn-glycero-3-phospho]-glycerol + CoA [RHEA:43672]
Other members. Genes: SMAR014369 (T1JKI9), SMAR014993 (T1JMB3)
